# Histidine metabolism - Terasakiella halodenitrificans LRMN1-isolate
KEGG pathway thaf00340
Organism: Terasakiella halodenitrificans LRMN1-isolate (Prokaryotes > Bacteria > Alphaproteobacteria > Rhodospirillales)
Derived from the reference map by orthology, which does not show that the pathway is active here.
Only part of this genome's gene assignments is listed here.
Class: Metabolism > Amino acid metabolism

[Reactions]
3-(Imidazol-4-yl)-2-oxopropyl phosphate <=> L-Histidinol phosphate. L-Histidinol phosphate + 2-Oxoglutarate <=> 3-(Imidazol-4-yl)-2-oxopropyl phosphate + L-Glutamate (R03243, EC 2.6.1.9). Catalysed by histidinol-phosphate aminotransferase: hisC (ACNI26_05295).
Urocanate => 4-Imidazolone-5-propanoate. 4-Imidazolone-5-propanoate <=> Urocanate + H2O (R02914, EC 4.2.1.49). Catalysed by urocanate hydratase: hutU (ACNI26_08635).
